Path2Models BMID000000140528: genome-scale metabolic model of Drosophila erecta
Generated automatically from KEGG and MetaCyc with the SuBliMinaL Toolbox for the Path2Models project (PMID 24180668). The file also holds 1215 placeholder transport steps without genes, one for each metabolite, which are not listed.

The model has 1205 reactions, 2372 metabolites and 947 genes. Metabolites by compartment: intracellular 1170, extracellular 1169, biomass 33.
The model assigns no subsystems; reactions are grouped by the KEGG pathway of their KEGG reaction, so a group may be only a fragment of its pathway. Arrows are two-way because the pipeline did not curate directions.

Subsystems (reactions, genes):
- Purine metabolism: 92, 122
- Pyrimidine metabolism: 73, 86
- Fatty acid biosynthesis: 46, 20
- Arginine and proline metabolism: 44, 53
- Glycolysis / Gluconeogenesis: 39, 56
- Amino sugar and nucleotide sugar metabolism: 38, 47
- Glycerophospholipid metabolism: 38, 54
- Glycine, serine and threonine metabolism: 36, 29
- Valine, leucine and isoleucine degradation: 35, 32
- Pyruvate metabolism: 34, 59
- Fatty acid degradation: 33, 32
- Fatty acid elongation: 31, 27
- N-Glycan biosynthesis: 31, 37
- Alanine, aspartate and glutamate metabolism: 28, 27
- Cysteine and methionine metabolism: 27, 22
- Citrate cycle (TCA cycle): 26, 41
- Inositol phosphate metabolism: 25, 30
- One carbon pool by folate: 25, 14
- Sphingolipid metabolism: 25, 25
- Galactose metabolism: 24, 30
- Tyrosine metabolism: 24, 17
- Aminoacyl-tRNA biosynthesis: 24, 39
- Metabolism of xenobiotics by cytochrome P450: 24, 55
- Carbon fixation pathways in prokaryotes: 23, 59
- Tryptophan metabolism: 23, 19
- Folate biosynthesis: 23, 25
- Starch and sucrose metabolism: 21, 52
- Glutathione metabolism: 21, 63
- Ubiquinone and other terpenoid-quinone biosynthesis: 20, 11
- Methane metabolism: 19, 37
- Pentose phosphate pathway: 19, 20
- Fructose and mannose metabolism: 19, 27
- Glyoxylate and dicarboxylate metabolism: 19, 29
- Lysine degradation: 19, 37
- Porphyrin and chlorophyll metabolism: 19, 36
- Carbon fixation in photosynthetic organisms: 18, 30
- Propanoate metabolism: 17, 17
- Reactions with no subsystem: 17, 37
- Various types of N-glycan biosynthesis: 17, 24
- Biosynthesis of unsaturated fatty acids: 16, 22
- beta-Alanine metabolism: 16, 18
- Insect hormone biosynthesis: 16, 13
- Terpenoid backbone biosynthesis: 15, 18
- Pantothenate and CoA biosynthesis: 15, 11
- Butanoate metabolism: 14, 32
- Glycerolipid metabolism: 14, 33
- Pentose and glucuronate interconversions: 13, 35
- Glycosaminoglycan degradation: 13, 13
- Drug metabolism - other enzymes: 13, 37
- Ether lipid metabolism: 12, 22
- Vitamin B6 metabolism: 12, 5
- Nicotinate and nicotinamide metabolism: 11, 12
- Phenylalanine metabolism: 10, 12
- Glycosylphosphatidylinositol(GPI)-anchor biosynthesis: 10, 17
- Drug metabolism - cytochrome P450: 10, 55
- Selenocompound metabolism: 9, 10
- Glycosaminoglycan biosynthesis - heparan sulfate / heparin: 9, 7
- Phenylalanine, tyrosine and tryptophan biosynthesis: 8, 4
- Other types of O-glycan biosynthesis: 8, 9
- Primary bile acid biosynthesis: 8, 4
- Taurine and hypotaurine metabolism: 7, 13
- Valine, leucine and isoleucine biosynthesis: 7, 2
- Glycosaminoglycan biosynthesis - chondroitin sulfate / dermatan sulfate: 7, 7
- Retinol metabolism: 7, 24
- Steroid hormone biosynthesis: 7, 2
- Isoquinoline alkaloid biosynthesis: 6, 7
- Sulfur metabolism: 6, 4
- Caffeine metabolism: 6, 3
- Lysine biosynthesis: 6, 6
- Arachidonic acid metabolism: 6, 14
- Thiamine metabolism: 6, 3
- Ascorbate and aldarate metabolism: 5, 23
- Nitrogen metabolism: 5, 6
- Cyanoamino acid metabolism: 5, 6
- Histidine metabolism: 5, 9
- alpha-Linolenic acid metabolism: 5, 12
- Riboflavin metabolism: 5, 8
- Biotin metabolism: 5, 3
- Lipoic acid metabolism: 5, 3
- Chloroalkane and chloroalkene degradation: 5, 4
- Synthesis and degradation of ketone bodies: 4, 5
- D-Glutamine and D-glutamate metabolism: 4, 6
- Glycosphingolipid biosynthesis - globo series: 4, 7
- Glycosphingolipid biosynthesis - ganglio series: 4, 5
- Glucosinolate biosynthesis: 3, 1
- Betalain biosynthesis: 3, 3
- Styrene degradation: 3, 4
- D-Arginine and D-ornithine metabolism: 3, 1
- Glycosphingolipid biosynthesis - lacto and neolacto series: 3, 2
- Phenylpropanoid biosynthesis: 3, 3
- Benzoate degradation: 2, 4
- Steroid biosynthesis: 2, 2
- Tropane, piperidine and pyridine alkaloid biosynthesis: 2, 3
- Mucin type O-Glycan biosynthesis: 2, 15
- Streptomycin biosynthesis: 2, 6
- Phosphonate and phosphinate metabolism: 2, 3
- Aminobenzoate degradation: 1, 2
- Novobiocin biosynthesis: 1, 3
- Indole alkaloid biosynthesis: 1, 1
- Tetracycline biosynthesis: 1, 1
- Aflatoxin biosynthesis: 1, 1
- Linoleic acid metabolism: 1, 6
- Zeatin biosynthesis: 1, 1
- Caprolactam degradation: 1, 2

Biomass reaction BIOMASS_REACTION: glycine + L-tyrosine zwitterion + L-aspartate(1-) + L-lysinium(1+) + L-threonine zwitterion + L-isoleucine zwitterion + L-leucine zwitterion + L-valine zwitterion + L-argininium(1+) + L-asparagine zwitterion + glutamate(1-) + L-glutamine zwitterion + L-proline + L-histidine zwitterion + L-alanine zwitterion + L-serine + L-cysteine zwitterion + L-methionine zwitterion + L-phenylalanine + L-tryptophan zwitterion + AMP + GMP(3-) + CMP + UMP(2-) + dAMP + dGMP(2-) + dCMP(2-) + dTMP + glycogen + ATP => ADP + phosphate + biomass